L-valine degradation in Botryotinia convoluta

Class: Amino-acid degradation. Proteins placed by automatic annotation (unreviewed entries).

Member: 3-hydroxyisobutyrate dehydrogenase (EC 1.1.1.31). Genes: BCON_0001g00460 (A0A4Z1IWG9)
  3-hydroxy-2-methylpropanoate + NAD(+) = 2-methyl-3-oxopropanoate + NADH + H(+) [RHEA:17681]
